# Fatty acid degradation - Allomuricauda ruestringensis
KEGG pathway mrs00071
Organism: Allomuricauda ruestringensis (Prokaryotes > Bacteria > Bacteroidota > Flagellimonas)
Projected from a reference pathway through KEGG orthologs, so not all of it need apply to this organism.
Class: Metabolism > Lipid metabolism

[beta-Oxidation (module M00087, partly present)]
1) Palmitoyl-CoA => trans-Hexadec-2-enoyl-CoA. Palmitoyl-CoA + FAD <=> trans-Hexadec-2-enoyl-CoA + FADH2 (R01279, EC 1.3.3.6). Catalysed by acyl-CoA oxidase: Murru_1859.
2) trans-Hexadec-2-enoyl-CoA <=> (S)-3-Hydroxyhexadecanoyl-CoA. Reaction R04738. No gene is listed for this step.
3) (S)-3-Hydroxyhexadecanoyl-CoA <=> 3-Oxopalmitoyl-CoA. (S)-3-Hydroxyhexadecanoyl-CoA + NAD+ <=> 3-Oxopalmitoyl-CoA + NADH + H+ (R04737, EC 1.1.1.35). Catalysed by 3-hydroxyacyl-CoA dehydrogenase: Murru_0099.
4) 3-Oxopalmitoyl-CoA <=> Tetradecanoyl-CoA + Acetyl-CoA. Tetradecanoyl-CoA + Acetyl-CoA <=> CoA + 3-Oxopalmitoyl-CoA (R03991, EC 2.3.1.16). Catalysed by acetyl-CoA acyltransferase: Murru_0101.
5) Tetradecanoyl-CoA => trans-Tetradec-2-enoyl-CoA. Tetradecanoyl-CoA + FAD <=> trans-Tetradec-2-enoyl-CoA + FADH2 (R03990, EC 1.3.3.6). Catalysed by acyl-CoA oxidase: Murru_1859.
6) trans-Tetradec-2-enoyl-CoA <=> (S)-3-Hydroxytetradecanoyl-CoA. Reaction R04740. No gene is listed for this step.
7) (S)-3-Hydroxytetradecanoyl-CoA <=> 3-Oxotetradecanoyl-CoA. (S)-3-Hydroxytetradecanoyl-CoA + NAD+ <=> 3-Oxotetradecanoyl-CoA + NADH (R04739, EC 1.1.1.35). Catalysed by 3-hydroxyacyl-CoA dehydrogenase: Murru_0099.
8) 3-Oxotetradecanoyl-CoA <=> Lauroyl-CoA + Acetyl-CoA. Lauroyl-CoA + Acetyl-CoA <=> CoA + 3-Oxotetradecanoyl-CoA (R03858, EC 2.3.1.16). Catalysed by acetyl-CoA acyltransferase: Murru_0101.
9) Lauroyl-CoA => 2-trans-Dodecenoyl-CoA. Lauroyl-CoA + FAD <=> 2-trans-Dodecenoyl-CoA + FADH2 (R03857, EC 1.3.3.6). Catalysed by acyl-CoA oxidase: Murru_1859.
10) 2-trans-Dodecenoyl-CoA <=> (S)-3-Hydroxydodecanoyl-CoA. Reaction R04170. No gene is listed for this step.
11) (S)-3-Hydroxydodecanoyl-CoA <=> 3-Oxododecanoyl-CoA. (S)-3-Hydroxydodecanoyl-CoA + NAD+ <=> 3-Oxododecanoyl-CoA + NADH + H+ (R04741, EC 1.1.1.35). Catalysed by 3-hydroxyacyl-CoA dehydrogenase: Murru_0099.
12) 3-Oxododecanoyl-CoA <=> Decanoyl-CoA + Acetyl-CoA. Decanoyl-CoA + Acetyl-CoA <=> CoA + 3-Oxododecanoyl-CoA (R04742, EC 2.3.1.16). Catalysed by acetyl-CoA acyltransferase: Murru_0101.
13) Decanoyl-CoA => trans-Dec-2-enoyl-CoA. Decanoyl-CoA + FAD <=> trans-Dec-2-enoyl-CoA + FADH2 (R04754, EC 1.3.3.6). Catalysed by acyl-CoA oxidase: Murru_1859.
14) trans-Dec-2-enoyl-CoA <=> (S)-Hydroxydecanoyl-CoA. Reaction R04744. No gene is listed for this step.
15) (S)-Hydroxydecanoyl-CoA <=> 3-Oxodecanoyl-CoA. (S)-Hydroxydecanoyl-CoA + NAD+ <=> 3-Oxodecanoyl-CoA + NADH + H+ (R04743, EC 1.1.1.35). Catalysed by 3-hydroxyacyl-CoA dehydrogenase: Murru_0099.
16) 3-Oxodecanoyl-CoA <=> Octanoyl-CoA + Acetyl-CoA. Octanoyl-CoA + Acetyl-CoA <=> CoA + 3-Oxodecanoyl-CoA (R03778, EC 2.3.1.16). Catalysed by acetyl-CoA acyltransferase: Murru_0101.
17) Octanoyl-CoA => trans-Oct-2-enoyl-CoA. Octanoyl-CoA + FAD <=> trans-Oct-2-enoyl-CoA + FADH2 (R03777, EC 1.3.3.6). Catalysed by acyl-CoA oxidase: Murru_1859.
18) trans-Oct-2-enoyl-CoA <=> (S)-3-Hydroxyoctanoyl-CoA. Reaction R04746. No gene is listed for this step.
19) (S)-3-Hydroxyoctanoyl-CoA <=> 3-Oxooctanoyl-CoA. (S)-3-Hydroxyoctanoyl-CoA + NAD+ <=> 3-Oxooctanoyl-CoA + NADH + H+ (R04745, EC 1.1.1.35). Catalysed by 3-hydroxyacyl-CoA dehydrogenase: Murru_0099.
20) 3-Oxooctanoyl-CoA <=> Hexanoyl-CoA + Acetyl-CoA. Hexanoyl-CoA + Acetyl-CoA <=> CoA + 3-Oxooctanoyl-CoA (R04747, EC 2.3.1.16). Catalysed by acetyl-CoA acyltransferase: Murru_0101.
21) Hexanoyl-CoA => trans-Hex-2-enoyl-CoA. Hexanoyl-CoA + FAD <=> trans-Hex-2-enoyl-CoA + FADH2 (R04751, EC 1.3.3.6). Catalysed by acyl-CoA oxidase: Murru_1859.
22) trans-Hex-2-enoyl-CoA <=> (S)-Hydroxyhexanoyl-CoA. Reaction R04749. No gene is listed for this step.
23) (S)-Hydroxyhexanoyl-CoA <=> 3-Oxohexanoyl-CoA. (S)-Hydroxyhexanoyl-CoA + NAD+ <=> 3-Oxohexanoyl-CoA + NADH + H+ (R04748, EC 1.1.1.35). Catalysed by 3-hydroxyacyl-CoA dehydrogenase: Murru_0099.
24) 3-Oxohexanoyl-CoA <=> Butanoyl-CoA + Acetyl-CoA. Acetyl-CoA + Butanoyl-CoA <=> CoA + 3-Oxohexanoyl-CoA (R01177, EC 2.3.1.16, 2.3.1.9). Catalysed by acetyl-CoA C-acetyltransferase: Murru_2454; acetyl-CoA acyltransferase: Murru_0101.
25) Butanoyl-CoA => Crotonoyl-CoA. Butanoyl-CoA + FAD <=> FADH2 + Crotonoyl-CoA (R01175, EC 1.3.3.6). Catalysed by acyl-CoA oxidase: Murru_1859.
26) Crotonoyl-CoA <=> (S)-3-Hydroxybutanoyl-CoA. Reaction R03026. No gene is listed for this step.
27) (S)-3-Hydroxybutanoyl-CoA <=> Acetoacetyl-CoA. (S)-3-Hydroxybutanoyl-CoA + NAD+ <=> Acetoacetyl-CoA + NADH + H+ (R01975, EC 1.1.1.35). Catalysed by 3-hydroxyacyl-CoA dehydrogenase: Murru_0099.
28) Acetoacetyl-CoA <=> Acetyl-CoA. 2 Acetyl-CoA <=> CoA + Acetoacetyl-CoA (R00238, EC 2.3.1.16, 2.3.1.9). Catalysed by acetyl-CoA C-acetyltransferase: Murru_2454; acetyl-CoA acyltransferase: Murru_0101.

[Further reactions]
- Hexadecanoic acid <=> Palmitoyl-CoA. ATP + Hexadecanoic acid + CoA <=> AMP + Palmitoyl-CoA + Diphosphate (R01280, EC 6.2.1.3). Catalysed by long-chain-fatty-acid---CoA ligase: Murru_0096.
- Glutaryl-CoA => Crotonoyl-CoA. Glutaryl-CoA + FAD <=> FADH2 + Crotonoyl-CoA + CO2 (R02487, EC 1.3.8.6). Catalysed by glutaryl-CoA dehydrogenase: Murru_1720.
- Aldehyde <=> Fatty acid. Aldehyde + NAD+ + H2O <=> Fatty acid + NADH + H+ (R00631, EC 1.2.1.3). Catalysed by aldehyde dehydrogenase (NAD+): Murru_3186.

[Modules complete in this genome]
- beta-Oxidation, acyl-CoA synthesis (M00086)
